Organism: Allorhizobium borbori. Proteins placed by automatic annotation (unreviewed entries).

Sub-pathway: (S)-dihydroorotate from bicarbonate
Step 1 of 3: carbamoyl-phosphate synthase (glutamine-hydrolyzing) (EC 6.3.5.5); glutaminase (EC 3.5.1.2). Genes: carA (GGQ66_003372, A0A7W6K3Z8)
  hydrogencarbonate + L-glutamine + 2 ATP + H2O = carbamoyl phosphate + L-glutamate + 2 ADP + phosphate + 2 H(+) [RHEA:18633]
  L-glutamine + H2O = L-glutamate + NH4(+) [RHEA:15889]
Step 1 of 3: carbamoyl-phosphate synthase (glutamine-hydrolyzing) (EC 6.3.5.5); carbamoyl-phosphate synthase (ammonia) (EC 6.3.4.16). Genes: carB (GGQ66_003368, A0A7W6K406)
  hydrogencarbonate + L-glutamine + 2 ATP + H2O = carbamoyl phosphate + L-glutamate + 2 ADP + phosphate + 2 H(+) [RHEA:18633]
  hydrogencarbonate + NH4(+) + 2 ATP = carbamoyl phosphate + 2 ADP + phosphate + 2 H(+) [RHEA:18029]
Step 2 of 3: aspartate carbamoyltransferase (EC 2.1.3.2). Genes: pyrB (GGQ66_001375, A0A7W6P0I7)
  carbamoyl phosphate + L-aspartate = N-carbamoyl-L-aspartate + phosphate + H(+) [RHEA:20013]
Step 3 of 3: dihydroorotase (EC 3.5.2.3). Genes: pyrC (GGQ66_000075, A0A7W6P0B9)
  (S)-dihydroorotate + H2O = N-carbamoyl-L-aspartate + H(+) [RHEA:24296]

Sub-pathway: orotate from (S)-dihydroorotate (quinone route)
Step 1 of 1: dihydroorotate dehydrogenase (quinone) (EC 1.3.5.2). Genes: pyrD (GGQ66_000039, A0A7W6JXR6)
  (S)-dihydroorotate + a quinone = orotate + a quinol [RHEA:30187]

Sub-pathway: UMP from orotate
Step 1 of 2: orotate phosphoribosyltransferase (EC 2.4.2.10). Genes: pyrE (GGQ66_000074, A0A7W6NZM4)
  orotidine 5'-phosphate + diphosphate = orotate + 5-phospho-alpha-D-ribose 1-diphosphate [RHEA:10380]
Step 2 of 2: orotidine-5'-phosphate decarboxylase (EC 4.1.1.23). Genes: pyrF (GGQ66_000173, A0A7W6K058)
  orotidine 5'-phosphate + H(+) = UMP + CO2 [RHEA:11596]

Pathway: UMP biosynthesis via de novo pathway (pyrimidine metabolism) in Allorhizobium borbori.
